Organism: Hyphopichia burtonii NRRL Y-1933. Proteins placed by automatic annotation (unreviewed entries).

Other members. Genes: HYPBUDRAFT_165146 (A0A1E4RM81)

Pathway: IMP biosynthesis via salvage pathway (purine metabolism) in Hyphopichia burtonii NRRL Y-1933.
